Peptide metabolism in Bradyrhizobium japonicum USDA 110
Subsystem of AGORA2 Bradyrhizobium japonicum USDA 110, a genome-scale metabolic model of Bradyrhizobium japonicum USDA 110, version 2.01. It holds 18 reactions and 3 genes.

reaction | equation | compartment | EC | gene rule | PMID
ALAASP1c: Hydrolysis of L-alanyl-L-aspartate | L-alanyl-L-aspartate + Water <-> L-alanine + L-aspartate | cytosol | 3.4.11.23 | (map or map) or AAV28_RS17050 or AAV28_RS04085 | -
ALAGLN1c: Hydrolysis of L-alanyl-L-glutamine | L-alanyl-L-glutamine + Water <-> L-alanine + L-glutamine | cytosol | 3.4.11.23 | (map or map) or AAV28_RS17050 or AAV28_RS04085 | -
ALAGLU1c: Hydrolysis of L-alanyl-L-glutamate | L-alanyl-L-glutamate + Water <-> L-alanine + L-glutamate | cytosol | 3.4.11.23 | (map or map) or AAV28_RS17050 or AAV28_RS04085 | -
ALAGLY1c: Hydrolysis of L-alanylglycine | L-alanylglycine + Water <-> L-alanine + Glycine | cytosol | 3.4.11.23 | (map or map) or AAV28_RS17050 or AAV28_RS04085 | -
ALAHIS1c: Hydrolysis of L-alanyl-L-histidine | L-alanyl-L-histidine + Water <-> L-alanine + L-histidine | cytosol | 3.4.11.23 | (map or map) or AAV28_RS17050 or AAV28_RS04085 | -
ALALEU1c: Hydrolysis of L-alanyl-L-leucine | L-alanyl-L-leucine + Water <-> L-alanine + L-leucine | cytosol | 3.4.11.23 | (map or map) or AAV28_RS17050 or AAV28_RS04085 | -
ALATHR1c: Hydrolysis of L-alanyl-L-threonine | L-alanyl-L-threonine + Water <-> L-alanine + L-threonine | cytosol | 3.4.11.23 | (map or map) or AAV28_RS17050 or AAV28_RS04085 | -
METALA1c: Hydrolysis of L-methionyl-L-alanine | Water + L-methionyl-L-alanine <-> L-alanine + L-methionine | cytosol | 3.4.11.23 | (map or map) or AAV28_RS17050 or AAV28_RS04085 | -
GLYMET1c: Hydrolysis of Glycyl-L-methionine | Glycyl-L-methionine + Water <-> Glycine + L-methionine | cytosol | 3.4.11.23 | (map or map) or AAV28_RS17050 or AAV28_RS04085 | -
GLYASN1c: Hydrolysis of Glycyl-L-asparagine | Glycyl-L-asparagine + Water <-> L-asparagine + Glycine | cytosol | 3.4.11.23 | (map or map) or AAV28_RS17050 or AAV28_RS04085 | -
GLYASP1c: Hydrolysis of Glycyl-L-aspartate | Glycyl-L-aspartate + Water <-> L-aspartate + Glycine | cytosol | 3.4.11.23 | (map or map) or AAV28_RS17050 or AAV28_RS04085 | -
GLYGLN1c: Hydrolysis of Glycyl-L-glutamine | Glycyl-L-glutamine + Water <-> L-glutamine + Glycine | cytosol | 3.4.11.23 | (map or map) or AAV28_RS17050 or AAV28_RS04085 | -
GLYGLU1c: Hydrolysis of Glycyl-L-glutamate | Glycyl-L-glutamate + Water <-> L-glutamate + Glycine | cytosol | 3.4.11.23 | (map or map) or AAV28_RS17050 or AAV28_RS04085 | -
GLYLEUHYDROc: Hydrolysis of Glycylleucine | Glycylleucine + Water <-> Glycine + L-leucine | cytosol | 3.4.11.2 | (map or map) or AAV28_RS17050 or AAV28_RS04085 | -
GLYPHEHYc: Hydrolysis of Glycylphenylalanine | Glycylphenylalanine + Water <-> Glycine + L-phenylalanine | cytosol | 3.4.11.2 | (map or map) or AAV28_RS17050 or AAV28_RS04085 | -
GLYPROPRO1c: Hydrolysis of Prolylglycine | Glycylproline + Water <-> Glycine + L-proline | cytosol | 3.4.13.18 | (map or map) or AAV28_RS17050 or AAV28_RS04085 | -
GLYTYR1c: Hydrolysis of Glycyl-L-tyrosine | Glycyl-L-tyrosine + Water <-> Glycine + L-tyrosine | cytosol | 3.4.11.23 | (map or map) or AAV28_RS17050 or AAV28_RS04085 | -
AMPTASEGC: Gly-Cys aminopeptidase | Gly-Cys + Water -> L-cysteine + Glycine | cytosol | - | (map or map) or AAV28_RS17050 or AAV28_RS04085 | -

Genes: map, AAV28_RS17050, AAV28_RS04085